# Pyrimidine metabolism - Trypanosoma cruzi
KEGG pathway tcr00240
Organism: Trypanosoma cruzi (Eukaryotes > Protists > Euglenozoa > Kinetoplasts)
Projected from a reference pathway through KEGG orthologs, so not all of it need apply to this organism.
Class: Metabolism > Nucleotide metabolism

## Pyrimidine deoxyribonucleotide biosynthesis, UDP => dTTP (module M00938, complete in this genome)
Step 1: UDP => dUDP. dUDP + Thioredoxin disulfide + H2O <=> Thioredoxin + UDP (R02018, EC 1.17.4.1). Catalysed by ribonucleoside-diphosphate reductase subunit M1: 504073.30, 506933.20; ribonucleoside-diphosphate reductase subunit M2: 506621.30, 511555.80.
Step 2: dUDP <=> dUTP. ATP + dUDP <=> ADP + dUTP (R02331, EC 2.7.4.6). Catalysed by nucleoside-diphosphate kinase: 508461.400, 508707.200, 510879.210.
Step 3: dUTP => dUMP. dUTP + H2O <=> dUMP + Diphosphate (R02100, EC 3.6.1.23). Catalysed by dUTP diphosphatase: 508175.160, 509151.130.
Step 4: dUMP => dTMP. dUMP + 5,10-Methylenetetrahydrofolate <=> Dihydrofolate + dTMP (R02101, EC 2.1.1.45). Catalysed by dihydrofolate reductase / thymidylate synthase: 509153.90.
Step 5: dTMP => dTDP. ATP + dTMP <=> ADP + dTDP (R02094, EC 2.7.4.9). Catalysed by dTMP kinase: 506685.30, 509663.30.
Step 6: dTDP <=> dTTP. ATP + dTDP <=> ADP + dTTP (R02093, EC 2.7.4.6). Catalysed by nucleoside-diphosphate kinase: 508461.400, 508707.200, 510879.210.

## Pyrimidine ribonucleotide biosynthesis, UMP => UDP/UTP,CDP/CTP (module M00052, complete in this genome)
Step 1: UMP <=> UDP. ATP + UMP <=> ADP + UDP (R00158, EC 2.7.4.14). Catalysed by UMP-CMP kinase 2, mitochondrial: 506893.100.
Step 2: UDP <=> UTP. ATP + UDP <=> ADP + UTP (R00156, EC 2.7.4.6). Catalysed by nucleoside-diphosphate kinase: 508461.400, 508707.200, 510879.210.
Step 3: UTP => CTP. ATP + UTP + Ammonia <=> ADP + Orthophosphate + CTP (R00571, EC 6.3.4.2). Catalysed by CTP synthase: 506479.130, 508993.10. Alternatively: ATP + UTP + L-Glutamine + H2O <=> ADP + Orthophosphate + CTP + L-Glutamate (R00573, EC 6.3.4.2). Catalysed by CTP synthase: 506479.130, 508993.10.
Step 4: CTP <=> CDP. ATP + CDP <=> ADP + CTP (R00570, EC 2.7.4.6). Catalysed by nucleoside-diphosphate kinase: 508461.400, 508707.200, 510879.210.

## Deoxyribonucleotide biosynthesis, ADP/GDP/CDP/UDP => dATP/dGTP/dCTP/dUTP (module M00053, complete in this genome)
Step 1: ADP => dADP. dADP + Thioredoxin disulfide + H2O <=> Thioredoxin + ADP (R02017, EC 1.17.4.1). Catalysed by ribonucleoside-diphosphate reductase subunit M1: 504073.30, 506933.20; ribonucleoside-diphosphate reductase subunit M2: 506621.30, 511555.80.
Step 2: dADP => dATP. ATP + dADP <=> ADP + dATP (R01137, EC 2.7.4.6). Catalysed by nucleoside-diphosphate kinase: 508461.400, 508707.200, 510879.210.
Step 3: New starting compound: GDP => dGDP. dGDP + Thioredoxin disulfide + H2O <=> GDP + Thioredoxin (R02019, EC 1.17.4.1). Catalysed by ribonucleoside-diphosphate reductase subunit M1: 504073.30, 506933.20; ribonucleoside-diphosphate reductase subunit M2: 506621.30, 511555.80.
Step 4: dGDP => dGTP. ATP + dGDP <=> ADP + dGTP (R01857, EC 2.7.4.6). Catalysed by nucleoside-diphosphate kinase: 508461.400, 508707.200, 510879.210.
Step 5: New starting compound: CDP => dCDP. dCDP + Thioredoxin disulfide + H2O <=> Thioredoxin + CDP (R02024, EC 1.17.4.1). Catalysed by ribonucleoside-diphosphate reductase subunit M1: 504073.30, 506933.20; ribonucleoside-diphosphate reductase subunit M2: 506621.30, 511555.80.
Step 6: dCDP <=> dCTP. ATP + dCDP <=> ADP + dCTP (R02326, EC 2.7.4.6). Catalysed by nucleoside-diphosphate kinase: 508461.400, 508707.200, 510879.210.
Step 7: New starting compound: UDP => dUDP. Reaction R02018 (504073.30, 506933.20, 506621.30, 511555.80), as in step 1 of module M00938.
Step 8: dUDP <=> dUTP. Reaction R02331 (508461.400, 508707.200, 510879.210), as in step 2 of module M00938.

## De novo pyrimidine biosynthesis, glutamine (+ PRPP) => UMP (module M00051, partly present)
Step 1: L-Glutamine => Carbamoyl phosphate. 2 ATP + L-Glutamine + HCO3- + H2O <=> 2 ADP + Orthophosphate + L-Glutamate + Carbamoyl phosphate (R00575, EC 6.3.5.5). Catalysed by carbamoyl-phosphate synthase: 508373.10.
Step 2: Carbamoyl phosphate => N-Carbamoyl-L-aspartate. Carbamoyl phosphate + L-Aspartate <=> Orthophosphate + N-Carbamoyl-L-aspartate (R01397, EC 2.1.3.2). Catalysed by aspartate carbamoyltransferase catalytic subunit: 507091.50, 508375.30, 511643.30, 511923.110.
Step 3: N-Carbamoyl-L-aspartate <=> (S)-Dihydroorotate. (S)-Dihydroorotate + H2O <=> N-Carbamoyl-L-aspartate (R01993, EC 3.5.2.3). Catalysed by dihydroorotase: 506747.20, 507059.70, 508373.20.
Step 4: (S)-Dihydroorotate <=> Orotate. (S)-Dihydroorotate + Fumarate <=> Orotate + Succinate (R01867, EC 1.3.98.1). Catalysed by dihydroorotate dehydrogenase (fumarate): 507091.40, 508375.50, 511643.20, 511923.120.
Step 5: Orotate + 5-Phospho-alpha-D-ribose 1-diphosphate <=> Orotidine 5'-phosphate. Orotidine 5'-phosphate + Diphosphate <=> Orotate + 5-Phospho-alpha-D-ribose 1-diphosphate (R01870, EC 2.4.2.10). Catalysed by uridine monophosphate synthetase: 507059.60, 509899.110.
Step 6: Orotidine 5'-phosphate => UMP. Orotidine 5'-phosphate <=> UMP + CO2 (R00965, EC 4.1.1.23). Catalysed by orotidine-5'-phosphate decarboxylase: 508373.29; uridine monophosphate synthetase: 507059.60, 509899.110.

## Further reactions
* Uracil => UMP. UMP + Diphosphate <=> Uracil + 5-Phospho-alpha-D-ribose 1-diphosphate (R00966, EC 2.4.2.9). Catalysed by uracil phosphoribosyltransferase: 506435.410, 507739.40.
* dUMP => dUDP. ATP + dUMP <=> ADP + dUDP (R02098, EC 2.7.4.9). Catalysed by dTMP kinase: 506685.30, 509663.30.
* dUMP => Deoxyuridine. dUMP + H2O <=> Deoxyuridine + Orthophosphate (R02102, EC 3.1.3.89). Catalysed by 5'-deoxynucleotidase: 508461.150.
* Deoxyuridine => dUMP. ATP + Deoxyuridine <=> ADP + dUMP (R02099, EC 2.7.1.21). Catalysed by thymidine kinase: 506855.260, 511133.20.
* dTMP => Thymidine. dTMP + H2O <=> Thymidine + Orthophosphate (R01569, EC 3.1.3.89). Catalysed by 5'-deoxynucleotidase: 508461.150.
* Thymidine => dTMP. ATP + Thymidine <=> ADP + dTMP (R01567, EC 2.7.1.21). Catalysed by thymidine kinase: 506855.260, 511133.20.
* CMP <=> CDP. ATP + CMP <=> ADP + CDP (R00512, EC 2.7.4.14). Catalysed by UMP-CMP kinase 2, mitochondrial: 506893.100.
* dCMP => Deoxycytidine. dCMP + H2O <=> Deoxycytidine + Orthophosphate (R01664, EC 3.1.3.89). Catalysed by 5'-deoxynucleotidase: 508461.150.
* dCMP <=> dCDP. ATP + dCMP <=> ADP + dCDP (R01665, EC 2.7.4.14). Catalysed by UMP-CMP kinase 2, mitochondrial: 506893.100.
* 2'-Deoxy-5-hydroxymethylcytidine-5'-diphosphate => 2'-Deoxy-5-hydroxymethylcytidine-5'-triphosphate. 2'-Deoxy-5-hydroxymethylcytidine-5'-diphosphate + ATP <=> 2'-Deoxy-5-hydroxymethylcytidine-5'-triphosphate + ADP (R00139, EC 2.7.4.6). Catalysed by nucleoside-diphosphate kinase: 508461.400, 508707.200, 510879.210.
* Deoxycytidine => Deoxyuridine. Deoxycytidine + H2O <=> Deoxyuridine + Ammonia (R02485, EC 3.5.4.5). Catalysed by cytidine deaminase: 510053.60, 511321.23.
* Cytidine => Uridine. Cytidine + H2O <=> Uridine + Ammonia (R01878, EC 3.5.4.5). Catalysed by cytidine deaminase: 510053.60, 511321.23.

## Modules complete in this genome
* Pyrimidine ribonucleotide biosynthesis, UMP => UDP/UTP,CDP/CTP (M00052)
* Deoxyribonucleotide biosynthesis, ADP/GDP/CDP/UDP => dATP/dGTP/dCTP/dUTP (M00053)
* Pyrimidine deoxyribonucleotide biosynthesis, UDP => dTTP (M00938)
